Organism: Arabidopsis halleri
Source: PlantRegMap
Method: promoter motif matches that lie in conserved elements or pass the FunTFBS conservation filter

Targets with a functional binding site (FunTFBS) (35):
Araha.0769s0005, Araha.0776s0003, Araha.10201s0002, Araha.10283s0002, Araha.10390s0004, Araha.11551s0012, Araha.12776s0009, Araha.1421s0007, Araha.14933s0004, Araha.15608s0004, Araha.1610s0004, Araha.16804s0007, Araha.16804s0008, Araha.17556s0001, Araha.17825s0009, Araha.18842s0010, Araha.2161s0004, Araha.23368s0027, Araha.2361s0010, Araha.26165s0001, Araha.2722s0019, Araha.29284s0010, Araha.3090s0002, Araha.3113s0004, Araha.3205s0024,
Araha.32703s0011, Araha.3331s0003, Araha.37601s0006, Araha.38174s0001, Araha.4496s0004, Araha.4706s0014, Araha.4706s0015, Araha.58822s0001, Araha.68467s0004, Araha.9740s0004

Targets with a motif in a conserved element (133):
Araha.0102s0002, Araha.0173s0003, Araha.0246s0001, Araha.0246s0002, Araha.0330s0003, Araha.0403s0003, Araha.0490s0005, Araha.0525s0010, Araha.0632s0014, Araha.0687s0011, Araha.0689s0021, Araha.0740s0004, Araha.0769s0004, Araha.10017s0005, Araha.1006s0004, Araha.10249s0002, Araha.1084s0027, Araha.1089s0017, Araha.1089s0018, Araha.11104s0003, Araha.1153s0006, Araha.11737s0013, Araha.11753s0003, Araha.11825s0008, Araha.12133s0003,
Araha.12168s0002, Araha.12210s0017, Araha.12605s0003, Araha.12643s0003, Araha.1277s0002, Araha.12913s0001, Araha.13412s0002, Araha.13526s0006, Araha.1407s0040, Araha.14084s0002, Araha.14239s0002, Araha.14319s0013, Araha.14387s0007, Araha.14387s0008, Araha.14387s0010, Araha.14656s0002, Araha.14813s0015, Araha.15719s0005, Araha.16400s0002, Araha.16400s0003, Araha.1696s0004, Araha.17406s0005, Araha.17454s0001, Araha.17613s0009, Araha.17797s0002,
Araha.17855s0001, Araha.1786s0010, Araha.1819s0006, Araha.19457s0003, Araha.21176s0008, Araha.2123s0003, Araha.21241s0002, Araha.21305s0001, Araha.2190s0007, Araha.22085s0002, Araha.22085s0003, Araha.2214s0008, Araha.22931s0002, Araha.2296s0016, Araha.23420s0002, Araha.23420s0003, Araha.2459s0008, Araha.25327s0003, Araha.2549s0011, Araha.2556s0002, Araha.2561s0016, Araha.2561s0017, Araha.2594s0002, Araha.2611s0002, Araha.2632s0001,
Araha.2699s0004, Araha.2699s0024, Araha.27173s0004, Araha.2773s0004, Araha.2832s0003, Araha.28810s0001, Araha.2903s0002, Araha.29546s0004, Araha.30680s0007, Araha.31673s0003, Araha.3202s0005, Araha.3353s0007, Araha.34438s0001, Araha.3601s0002, Araha.3642s0004, Araha.37115s0004, Araha.38372s0001, Araha.3975s0015, Araha.4024s0008, Araha.4024s0009, Araha.4235s0013, Araha.4235s0014, Araha.4425s0034, Araha.4507s0002, Araha.4507s0003,
Araha.4538s0002, Araha.4538s0008, Araha.4538s0017, Araha.4706s0001, Araha.4757s0002, Araha.47651s0003, Araha.4830s0001, Araha.4881s0016, Araha.5007s0005, Araha.5421s0004, Araha.5421s0005, Araha.5498s0007, Araha.5954s0001, Araha.6196s0004, Araha.6343s0013, Araha.6345s0005, Araha.6556s0004, Araha.6761s0002, Araha.6970s0004, Araha.7055s0004, Araha.7254s0006, Araha.7767s0003, Araha.7962s0011, Araha.8335s0004, Araha.8967s0007,
Araha.9087s0016, Araha.9118s0005, Araha.9274s0003, Araha.9462s0010, Araha.9515s0001, Araha.9544s0004, Araha.9679s0006, Araha.9836s0011

Regulon: Araha.47358s0002 targets
